Organism: Aspergillus leporis. Proteins placed by automatic annotation (unreviewed entries).

Sub-pathway: prephenate from chorismate
Step 1 of 1: chorismate mutase (EC 5.4.99.5). Genes: BDV29DRAFT_188447 (A0A5N5XC52)
  chorismate = prephenate [RHEA:13897]

Pathway: prephenate biosynthesis (metabolic intermediate biosynthesis) in Aspergillus leporis.
